Organism: Selaginella moellendorffii
Source: MapMan bin assignment (PLAZA 5.0)

Peptide chain release factor (5):
SMO358G0152, SMO358G0272, SMO358G0456, SMO358G0468, SMO358G0549

Peptide chain release factor (3):
SMO290G0017, SMO367G0410, SMO356G0043

Ribosome recycling factor (1):
SMO353G0086

MapMan bin: Protein biosynthesis > organelle machinery > translation termination
Identifier: 17.7.5
Parent bin: Protein biosynthesis > organelle machinery
Child terms with annotated genes: Protein biosynthesis > organelle machinery > translation termination > peptide chain release factor (PrfA) (5); Protein biosynthesis > organelle machinery > translation termination > peptide chain release factor (PrfB) (3); Protein biosynthesis > organelle machinery > translation termination > ribosome recycling factor (RRF) (1)
